A KEGG organism pathway
Organism: Desulforhopalus glucosivorans 52FAK
The steps and any description are KEGG's general ones. This genome's genes are matched to them by orthology.
Only part of this genome's gene assignments is listed here.

Reactions:
  Succinyl-CoA <=> Succinate. ATP + Succinate + CoA <=> ADP + Orthophosphate + Succinyl-CoA (R00405, EC 6.2.1.5). Catalysed by succinyl-CoA synthetase alpha subunit: sucD (LA52FAK_22590).
  Fumarate <=> (S)-Malate. (S)-Malate <=> Fumarate + H2O (R01082, EC 4.2.1.2). Catalysed by fumarate hydratase, class II: fumC (LA52FAK_11620).

Name of this pathway: Citrate cycle (TCA cycle) - Desulforhopalus glucosivorans 52FAK
KEGG pathway dgl00020
Class: Metabolism > Carbohydrate metabolism
